CMP-3-deoxy-D-manno-octulosonate biosynthesis in Photobacterium lipolyticum

Class: Nucleotide-sugar biosynthesis. Proteins placed by automatic annotation (unreviewed entries).

Sub-pathway: CMP-3-deoxy-D-manno-octulosonate from 3-deoxy-D-manno-octulosonate and CTP
Step 1 of 1: 3-deoxy-manno-octulosonate cytidylyltransferase (EC 2.7.7.38). Genes: kdsB (C9I89_00730, A0A2T3N4D8)
  3-deoxy-alpha-D-manno-oct-2-ulosonate + CTP = CMP-3-deoxy-beta-D-manno-octulosonate + diphosphate [RHEA:23448]
